Peptidoglycan biosynthesis in Luteibaculum oceani

Class: Cell wall biogenesis. Proteins placed by automatic annotation (unreviewed entries).

Member: D-alanine--D-alanine ligase (EC 6.3.2.4). Genes: ddl (FRX97_05780, A0A5C6VAW0)
  2 D-alanine + ATP = D-alanyl-D-alanine + ADP + phosphate + H(+) [RHEA:11224]
Member: UDP-N-acetylmuramate dehydrogenase (EC 1.3.1.98). Genes: murB (FRX97_03940, A0A5C6VB94)
  UDP-N-acetyl-alpha-D-muramate + NADP(+) = UDP-N-acetyl-3-O-(1-carboxyvinyl)-alpha-D-glucosamine + NADPH + H(+) [RHEA:12248]
Member: glutamate racemase (EC 5.1.1.3). Genes: murI (FRX97_06715, A0A5C6V260)
  L-glutamate = D-glutamate [RHEA:12813]
Member: UDP-N-acetylmuramoyl-L-alanine--D-glutamate ligase (EC 6.3.2.9). Genes: murD (FRX97_06590, A0A5C6V2Z6)
  UDP-N-acetyl-alpha-D-muramoyl-L-alanine + D-glutamate + ATP = UDP-N-acetyl-alpha-D-muramoyl-L-alanyl-D-glutamate + ADP + phosphate + H(+) [RHEA:16429]
Member: UDP-N-acetylglucosamine 1-carboxyvinyltransferase (EC 2.5.1.7). Genes: murA (FRX97_08725, A0A5C6V0G1)
  phosphoenolpyruvate + UDP-N-acetyl-alpha-D-glucosamine = UDP-N-acetyl-3-O-(1-carboxyvinyl)-alpha-D-glucosamine + phosphate [RHEA:18681]
Member: UDP-N-acetylmuramate--L-alanine ligase (EC 6.3.2.8). Genes: FRX97_06575 (A0A5C6UZL0)
  UDP-N-acetyl-alpha-D-muramate + L-alanine + ATP = UDP-N-acetyl-alpha-D-muramoyl-L-alanine + ADP + phosphate + H(+) [RHEA:23372]
Member: UDP-N-acetylmuramoyl-L-alanyl-D-glutamate--2,6-diaminopimelate ligase (EC 6.3.2.13). Genes: murE (FRX97_06600, A0A5C6V511)
  UDP-N-acetyl-alpha-D-muramoyl-L-alanyl-D-glutamate + meso-2,6-diaminopimelate + ATP = UDP-N-acetyl-alpha-D-muramoyl-L-alanyl-gamma-D-glutamyl-meso-2,6-diaminopimelate + ADP + phosphate + H(+) [RHEA:23676]
Member: UDP-N-acetylmuramoyl-tripeptide--D-alanyl-D-alanine ligase (EC 6.3.2.10). Genes: murF (FRX97_08320, A0A5C6V0A1)
  D-alanyl-D-alanine + UDP-N-acetyl-alpha-D-muramoyl-L-alanyl-gamma-D-glutamyl-meso-2,6-diaminopimelate + ATP = UDP-N-acetyl-alpha-D-muramoyl-L-alanyl-gamma-D-glutamyl-meso-2,6-diaminopimeloyl-D-alanyl-D-alanine + ADP + phosphate + H(+) [RHEA:28374]
Member: phospho-N-acetylmuramoyl-pentapeptide-transferase (EC 2.7.8.13). Genes: mraY (FRX97_06595, A0A5C6V052)
  UDP-N-acetyl-alpha-D-muramoyl-L-alanyl-gamma-D-glutamyl-meso-2,6-diaminopimeloyl-D-alanyl-D-alanine + di-trans,octa-cis-undecaprenyl phosphate = di-trans,octa-cis-undecaprenyl diphospho-N-acetyl-alpha-D-muramoyl-L-alanyl-D-glutamyl-meso-2,6-diaminopimeloyl-D-alanyl-D-alanine + UMP [RHEA:28386]
Member: undecaprenyldiphospho-muramoylpentapeptide beta-N-acetylglucosaminyltransferase (EC 2.4.1.227). Genes: murG (FRX97_06580, A0A5C6V1L2)
  di-trans,octa-cis-undecaprenyl diphospho-N-acetyl-alpha-D-muramoyl-L-alanyl-D-glutamyl-meso-2,6-diaminopimeloyl-D-alanyl-D-alanine + UDP-N-acetyl-alpha-D-glucosamine = di-trans,octa-cis-undecaprenyl diphospho-[N-acetyl-alpha-D-glucosaminyl-(1->4)]-N-acetyl-alpha-D-muramoyl-L-alanyl-D-glutamyl-meso-2,6-diaminopimeloyl-D-alanyl-D-alanine + UDP + H(+) [RHEA:31227]
Other members. Genes: FRX97_06200 (A0A5C6V1T2), FRX97_06790 (A0A5C6V5J1)
